Glutathione metabolism - Cognatishimia activa
KEGG pathway cact00480
Organism: Cognatishimia activa (Prokaryotes > Bacteria > Alphaproteobacteria > Cognatishimia)
Genes are placed on KEGG's reference pathway by orthology. The organism may not use every step.
Only part of this genome's gene assignments is listed here.
Class: Metabolism > Metabolism of other amino acids

Reactions:
- gamma-L-Glutamyl-L-cysteine => Glutathione. ATP + gamma-L-Glutamyl-L-cysteine + Glycine <=> ADP + Orthophosphate + Glutathione (R00497, EC 6.3.2.3). Catalysed by glutathione synthase: gshB (HZ995_03485).
- 5-Oxoproline => L-Glutamate. ATP + 5-Oxoproline + 2 H2O <=> ADP + Orthophosphate + L-Glutamate (R00251, EC 3.5.2.9). Catalysed by 5-oxoprolinase (ATP-hydrolysing) subunit C: HZ995_11760.
- NADPH + Glutathione disulfide => NADP+ + Glutathione. 2 Glutathione + NADP+ <=> Glutathione disulfide + NADPH + H+ (R00115, EC 1.8.1.7). Catalysed by glutathione reductase (NADPH): gor (HZ995_02735).
- Glutathione => Cys-Gly + L-Glutamate. Glutathione + H2O <=> Cys-Gly + L-Glutamate (R00494, EC 3.4.19.13). Catalysed by gamma-glutamyltranspeptidase / glutathione hydrolase: ggt (HZ995_07375).
- Cys-Gly => Glycine + L-Cysteine. Cys-Gly + H2O <=> L-Cysteine + Glycine (R00899, EC 3.4.11.2). Catalysed by aminopeptidase N: pepN (HZ995_15715).
- Glutathione + L-Amino acid => (5-L-Glutamyl)-L-amino acid + Cys-Gly. Glutathione + L-Amino acid <=> Cys-Gly + (5-L-Glutamyl)-L-amino acid (R01262, EC 2.3.2.2). Catalysed by gamma-glutamyltranspeptidase / glutathione hydrolase: ggt.
- R-S-Glutathione => R-S-Cysteinylglycine + L-Glutamate. R-S-Glutathione + H2O <=> R-S-Cysteinylglycine + L-Glutamate (R03916, EC 2.3.2.2). Catalysed by gamma-glutamyltranspeptidase / glutathione hydrolase: ggt.
- R-S-Cysteinylglycine => S-Substituted L-cysteine + Glycine. R-S-Cysteinylglycine + H2O <=> S-Substituted L-cysteine + Glycine (R04951, EC 3.4.11.2). Catalysed by aminopeptidase N: pepN.
- NADP+ => NADPH. 6-Phospho-D-gluconate + NADP+ <=> D-Ribulose 5-phosphate + CO2 + NADPH + H+ (R01528, EC 1.1.1.44). Catalysed by 6-phosphogluconate dehydrogenase: gndA (HZ995_09190).
- NADP+ => NADPH. beta-D-Glucose 6-phosphate + NADP+ <=> D-Glucono-1,5-lactone 6-phosphate + NADPH + H+ (R02736, EC 1.1.1.363, 1.1.1.49). Catalysed by glucose-6-phosphate 1-dehydrogenase: zwf (HZ995_10160), zwf (HZ995_14775).
